L-valine biosynthesis in Neptunomonas qingdaonensis

Class: Amino-acid biosynthesis. Proteins placed by automatic annotation (unreviewed entries).

Sub-pathway: L-valine from pyruvate
Step 1 of 4: acetolactate synthase (EC 2.2.1.6). Genes: SAMN05216175_11781 (A0A1I2VJY7), SAMN05216175_11782 (A0A1I2VMX5)
  2 pyruvate + H(+) = (2S)-2-acetolactate + CO2 [RHEA:25249]
Step 2 of 4: ketol-acid reductoisomerase (NADP(+)) (EC 1.1.1.86); ketol-acid reductoisomerase [NAD(P)(+)] (EC 1.1.1.383). Genes: ilvC (SAMN05216175_11574, A0A1I2V7S6)
  (2R)-2,3-dihydroxy-3-methylbutanoate + NADP(+) = (2S)-2-acetolactate + NADPH + H(+) [RHEA:22068]
  (2R,3R)-2,3-dihydroxy-3-methylpentanoate + NADP(+) = (S)-2-ethyl-2-hydroxy-3-oxobutanoate + NADPH + H(+) [RHEA:13493]
Step 3 of 4: dihydroxy-acid dehydratase (EC 4.2.1.9). Genes: ilvD (SAMN05216175_101137, A0A1I2LU18)
  (2R)-2,3-dihydroxy-3-methylbutanoate = 3-methyl-2-oxobutanoate + H2O [RHEA:24809]
  (2R,3R)-2,3-dihydroxy-3-methylpentanoate = (S)-3-methyl-2-oxopentanoate + H2O [RHEA:27694]
Step 3 of 4: dihydroxy-acid dehydratase (EC 4.2.1.9). Genes: ilvD (SAMN05216175_101316, A0A1I2LY54)
  (2R,3R)-2,3-dihydroxy-3-methylpentanoate = (S)-3-methyl-2-oxopentanoate + H2O [RHEA:27694]
  (2R)-2,3-dihydroxy-3-methylbutanoate = 3-methyl-2-oxobutanoate + H2O [RHEA:24809]
Step 4 of 4: branched-chain-amino-acid transaminase (EC 2.6.1.42). Genes: SAMN05216175_101329 (A0A1I2M160)
  L-isoleucine + 2-oxoglutarate = (S)-3-methyl-2-oxopentanoate + L-glutamate [RHEA:24801]
  L-leucine + 2-oxoglutarate = 4-methyl-2-oxopentanoate + L-glutamate [RHEA:18321]
  L-valine + 2-oxoglutarate = 3-methyl-2-oxobutanoate + L-glutamate [RHEA:24813]
